7,8-dihydroneopterin triphosphate biosynthesis in Dichotomicrobium thermohalophilum

Class: Cofactor biosynthesis. Proteins placed by automatic annotation (unreviewed entries).

Sub-pathway: 7,8-dihydroneopterin triphosphate from GTP
Step 1 of 1: GTP cyclohydrolase I (EC 3.5.4.16). Genes: folE (BXY53_0565, A0A397Q502)
  GTP + H2O = 7,8-dihydroneopterin 3'-triphosphate + formate + H(+) [RHEA:17473]
